Fatty acid degradation - Aerococcus tenax
KEGG pathway atj00071
Organism: Aerococcus tenax (Prokaryotes > Bacteria > Bacilli > Aerococcus)
Derived from the reference map by orthology, which does not show that the pathway is active here.
Class: Metabolism > Lipid metabolism

Reactions:
3-Oxohexanoyl-CoA <=> Butanoyl-CoA + Acetyl-CoA. Acetyl-CoA + Butanoyl-CoA <=> CoA + 3-Oxohexanoyl-CoA (R01177, EC 2.3.1.9). Catalysed by acetyl-CoA C-acetyltransferase: DBT50_003645.
Acetoacetyl-CoA <=> Acetyl-CoA. 2 Acetyl-CoA <=> CoA + Acetoacetyl-CoA (R00238, EC 2.3.1.9). Catalysed by acetyl-CoA C-acetyltransferase: DBT50_003645.
Glutaryl-CoA => Crotonoyl-CoA. Glutaryl-CoA + FAD <=> FADH2 + Crotonoyl-CoA + CO2 (R02487, EC 1.3.8.6). Catalysed by glutaryl-CoA dehydrogenase: DBT50_0002725.
Primary alcohol <=> Aldehyde. Primary alcohol + NAD+ <=> Aldehyde + NADH + H+ (R00623, EC 1.1.1.1). Catalysed by acetaldehyde dehydrogenase / alcohol dehydrogenase: adhE (DBT50_006350).
Aldehyde <=> Fatty acid. Aldehyde + NAD+ + H2O <=> Fatty acid + NADH + H+ (R00631, EC 1.2.1.3). Catalysed by aldehyde dehydrogenase (NAD+): DBT50_003770, DBT50_007145.
